Lipopolysaccharide biosynthesis - Oleiphilus messinensis
KEGG pathway ome00540
Organism: Oleiphilus messinensis (Prokaryotes > Bacteria > other Gammaproteobacteria > Oleiphilus)
Derived from the reference map by orthology, which does not show that the pathway is active here.
Class: Metabolism > Glycan biosynthesis and metabolism

KDO2-lipid A biosynthesis, Raetz pathway, LpxL-LpxM type (module M00060, partly present):
1. UDP-N-acetyl-alpha-D-glucosamine => UDP-3-O-(3-hydroxytetradecanoyl)-N-acetylglucosamine. (3R)-3-Hydroxytetradecanoyl-[acyl-carrier protein] + UDP-N-acetyl-alpha-D-glucosamine <=> Acyl-carrier protein + UDP-3-O-(3-hydroxytetradecanoyl)-N-acetylglucosamine (R04567, EC 2.3.1.129). Catalysed by UDP-N-acetylglucosamine acyltransferase: lpxA (OLMES_1982).
2. UDP-3-O-(3-hydroxytetradecanoyl)-N-acetylglucosamine => UDP-3-O-(3-hydroxytetradecanoyl)-D-glucosamine. UDP-3-O-(3-hydroxytetradecanoyl)-N-acetylglucosamine + H2O <=> UDP-3-O-(3-hydroxytetradecanoyl)-D-glucosamine + Acetate (R04587, EC 3.5.1.108). Catalysed by UDP-3-O-[3-hydroxymyristoyl] N-acetylglucosamine deacetylase: lpxC (OLMES_4691).
3. UDP-3-O-(3-hydroxytetradecanoyl)-D-glucosamine => UDP-2,3-bis(3-hydroxytetradecanoyl)glucosamine. UDP-3-O-(3-hydroxytetradecanoyl)-D-glucosamine + (3R)-3-Hydroxytetradecanoyl-[acyl-carrier protein] <=> UDP-2,3-bis(3-hydroxytetradecanoyl)glucosamine + Acyl-carrier protein (R04550, EC 2.3.1.191). Catalysed by UDP-3-O-[3-hydroxymyristoyl] glucosamine N-acyltransferase: lpxD (OLMES_1980).
4. UDP-2,3-bis(3-hydroxytetradecanoyl)glucosamine => Lipid X. UDP-2,3-bis(3-hydroxytetradecanoyl)glucosamine + H2O <=> UMP + Lipid X (R04549, EC 3.6.1.54). Catalysed by UDP-2,3-diacylglucosamine hydrolase: OLMES_2232.
5. UDP-2,3-bis(3-hydroxytetradecanoyl)glucosamine + Lipid X => Lipid A disaccharide. UDP-2,3-bis(3-hydroxytetradecanoyl)glucosamine + Lipid X <=> UDP + Lipid A disaccharide (R04606, EC 2.4.1.182). Catalysed by lipid-A-disaccharide synthase: OLMES_1983.
6. Lipid A disaccharide => 2,3,2'3'-Tetrakis(3-hydroxytetradecanoyl)-D-glucosaminyl-1,6-beta-D-glucosamine 1,4'-bisphosphate. ATP + Lipid A disaccharide <=> ADP + 2,3,2'3'-Tetrakis(3-hydroxytetradecanoyl)-D-glucosaminyl-1,6-beta-D-glucosamine 1,4'-bisphosphate (R04657, EC 2.7.1.130). Catalysed by tetraacyldisaccharide 4'-kinase: OLMES_2077.
7. 2,3,2'3'-Tetrakis(3-hydroxytetradecanoyl)-D-glucosaminyl-1,6-beta-D-glucosamine 1,4'-bisphosphate => 3-Deoxy-D-manno-octulosonyl-lipid IV(A). 2,3,2'3'-Tetrakis(3-hydroxytetradecanoyl)-D-glucosaminyl-1,6-beta-D-glucosamine 1,4'-bisphosphate + CMP-3-deoxy-D-manno-octulosonate <=> 3-Deoxy-D-manno-octulosonyl-lipid IV(A) + CMP (R04658, EC 2.4.99.12). Catalysed by 3-deoxy-D-manno-octulosonic-acid transferase: OLMES_0758.
8. 3-Deoxy-D-manno-octulosonyl-lipid IV(A) => KDO2-lipid IVA. 3-Deoxy-D-manno-octulosonyl-lipid IV(A) + CMP-3-deoxy-D-manno-octulosonate <=> KDO2-lipid IVA + CMP (R05074, EC 2.4.99.13). Catalysed by 3-deoxy-D-manno-octulosonic-acid transferase: OLMES_0758.
9. KDO2-lipid IVA => Lauroyl-KDO2-lipid IV(A). Dodecanoyl-[acyl-carrier protein] + KDO2-lipid IVA <=> Lauroyl-KDO2-lipid IV(A) + Acyl-carrier protein (R05146, EC 2.3.1.241). Catalysed by Kdo2-lipid IVA lauroyltransferase/acyltransferase: OLMES_0755, OLMES_1118.
10. Lauroyl-KDO2-lipid IV(A) => KDO2-lipid A. Reaction R05075. No gene is listed for this step.

Further reactions:
  Octadecanoyl-[acyl-carrier protein] + H. pylori KDO2-lipid IVA <=> Stearoyl-KDO2-lipid IVA + Acyl-carrier protein (R12193, EC 2.3.1.-). Catalysed by Kdo2-lipid IVA lauroyltransferase/acyltransferase: OLMES_0755, OLMES_1118.
  3-Deoxy-D-manno-octulosonyl-lipid IV(A) + CMP-3-deoxy-D-manno-octulosonate <=> Di[3-deoxy-D-manno-octulosonyl]-lipid IV(A) + CMP (R06285, EC 2.4.99.13). Catalysed by 3-deoxy-D-manno-octulosonic-acid transferase: OLMES_0758.
